Organism: Streptantibioticus cattleyicolor NRRL 8057 = DSM 46488. Proteins placed by automatic annotation (unreviewed entries).

Sub-pathway: UMP from uracil
Step 1 of 1: uracil phosphoribosyltransferase (EC 2.4.2.9). Genes: upp (SCATT_29550, G8WS85)
  UMP + diphosphate = 5-phospho-alpha-D-ribose 1-diphosphate + uracil [RHEA:13017]

Pathway: UMP biosynthesis via salvage pathway (pyrimidine metabolism) in Streptantibioticus cattleyicolor NRRL 8057 = DSM 46488.
